Organism: Beta vulgaris subsp. vulgaris
Source: MapMan bin assignment (MapMan store resource 534)

Genes assigned to this bin (4):
bv9_221390_azoc bv1_005490_zgmm bv7_177640_aesm bv1_005530_awpg

MapMan bin: RNA biosynthesis > transcriptional regulation > C2C2 transcription factor superfamily > GATA trancription factor families > transcription factor (C-GATA)
Identifier: 15.5.1.3.2
Parent bin: RNA biosynthesis > transcriptional regulation > C2C2 transcription factor superfamily > GATA trancription factor families
